Organism: Zoogloeaceae bacteirum Par-f-2, genome GCA_003054515.1 (Betaproteobacteria); 18 of 24 orthologous groups of one pathway present.

- CysG, Uroporphyrinogen-III C-methyltransferase (COG0007; EC 2.1.1.107): C3497_02885 (AVZ78521.1, 254 aa), C3497_09000 (AVZ79563.1, 296 aa), C3497_12745 (AVZ80193.1, 283 aa)
  uroporphyrinogen III + 2 S-adenosyl-L-methionine = precorrin-2 + 2 S-adenosyl-L-homocysteine + H(+)
- CobF, Precorrin-2 methylase (COG2243; EC 2.1.1.130): C3497_13835 (AVZ80845.1, 253 aa), C3497_13865 (AVZ80387.1, 254 aa)
  precorrin-2 + S-adenosyl-L-methionine = precorrin-3A + S-adenosyl-L-homocysteine + H(+)
- CobJ, Precorrin-3B methylase (COG1010; EC 2.1.1.131): C3497_13840 (AVZ80383.1, 254 aa)
  precorrin-3B + S-adenosyl-L-methionine = precorrin-4 + S-adenosyl-L-homocysteine + 3 H(+)
- CobM, Precorrin-4 methylase (COG2875; EC 2.1.1.133;EC 2.1.1.271): C3497_13860 (AVZ80386.1, 263 aa)
  precorrin-4 + S-adenosyl-L-methionine = precorrin-5 + S-adenosyl-L-homocysteine; Co-precorrin-4 + S-adenosyl-L-methionine = Co-precorrin-5A + S-adenosyl-L-homocysteine + H(+)
- CobK, Precorrin-6x reductase (COG2099; EC 1.3.1.54): C3497_13845 (AVZ80384.1, 248 aa)
  precorrin-6B + NADP(+) = precorrin-6A + NADPH + 2 H(+)
- CobL, Precorrin-6B methylase 1 (COG2241; EC 2.1.1.132): C3497_13850 (AVZ80385.1, 407 aa)
  precorrin-6B + 2 S-adenosyl-L-methionine = precorrin-8X + 2 S-adenosyl-L-homocysteine + CO2 + 3 H(+)
- CobL, Precorrin-6B methylase 2 (COG2242; EC 2.1.1.132): C3497_13850 (AVZ80385.1, 407 aa)
  precorrin-6B + 2 S-adenosyl-L-methionine = precorrin-8X + 2 S-adenosyl-L-homocysteine + CO2 + 3 H(+)
- CobH, Precorrin-8X methylmutase CbiC/CobH (COG2082; EC 5.4.99.61): C3497_13830 (AVZ80382.1, 209 aa)
  precorrin-8X + 3 H(+) = hydrogenobyrinate
- CobB, Cobyrinic acid a,c-diamide synthase (COG1797; EC 6.3.5.9;EC6.3.5.11): C3497_12740 (AVZ80192.1, 428 aa)
  hydrogenobyrinate + 2 L-glutamine + 2 ATP + 2 H2O = hydrogenobyrinate a,c-diamide + 2 L-glutamate + 2 ADP + 2 phosphate + 2 H(+); cob(II)yrinate + 2 L-glutamine + 2 ATP + 2 H2O = cob(II)yrinate a,c diamide + 2 L-glutamate + 2 ADP + 2 phosphate + 2 H(+)
- CobN, Cobalamin biosynthesis protein CobN, Mg-chelatase (COG1429; EC 6.6.1.2): C3497_13450 (AVZ80313.1, 1328 aa), C3497_13805 (AVZ80379.1, 1256 aa)
  hydrogenobyrinate a,c-diamide + Co(2+) + ATP + H2O = cob(II)yrinate a,c diamide + ADP + phosphate + 5 H(+)
- BtuR, ATP:corrinoid adenosyltransferase (COG2109; EC 2.5.1.17): C3497_13795 (AVZ80377.1, 202 aa)
  (1) 2 cob(II)alamin + reduced [electron-transfer flavoprotein] + 2 ATP = 2 adenosylcob(III)alamin + 2 triphosphate + oxidized [electron-transfer flavoprotein] + 3 H(+). (2) 2 cob(II)yrinate a,c diamide + reduced [electron-transfer flavoprotein] + 2 ATP = 2 adenosylcob(III)yrinate a,c-diamide + 2 triphosphate + oxidized [electron-transfer flavoprotein] + 3 H(+)
- PduO, Cob(II)alamin adenosyltransferase (COG2096; EC 2.5.1.17): C3497_03155 (AVZ78564.1, 183 aa)
  (1) 2 cob(II)alamin + reduced [electron-transfer flavoprotein] + 2 ATP = 2 adenosylcob(III)alamin + 2 triphosphate + oxidized [electron-transfer flavoprotein] + 3 H(+). (2) 2 cob(II)yrinate a,c diamide + reduced [electron-transfer flavoprotein] + 2 ATP = 2 adenosylcob(III)yrinate a,c-diamide + 2 triphosphate + oxidized [electron-transfer flavoprotein] + 3 H(+)
- CobQ, Cobyric acid synthase (COG1492; EC 6.3.5.10): C3497_01540 (AVZ78295.1, 496 aa)
  adenosylcob(III)yrinate a,c-diamide + 4 L-glutamine + 4 ATP + 4 H2O = adenosylcob(III)yrate + 4 L-glutamate + 4 ADP + 4 phosphate + 4 H(+)
- CbiB, Cobalamin biosynthesis protein CobD/CbiB (COG1270; EC 6.3.1.10): C3497_01535 (AVZ78294.1, 323 aa), C3497_08485 (AVZ79470.1, 308 aa)
  (1) (R)-1-aminopropan-2-yl phosphate + adenosylcob(III)yrate + ATP = adenosylcob(III)inamide phosphate + ADP + phosphate + H(+). (2) (R)-1-aminopropan-2-ol + adenosylcob(III)yrate + ATP = adenosylcob(III)inamide + ADP + phosphate + H(+)
- CobU, Adenosyl cobinamide kinase/adenosyl cobinamide phosphate guanylyltransferase (COG2087; EC 2.7.7.62;EC 2.7.1.156): C3497_12765 (AVZ80196.1, 182 aa)
  adenosylcob(III)inamide phosphate + GTP + H(+) = adenosylcob(III)inamide-GDP + diphosphate; (1) adenosylcob(III)inamide + GTP = adenosylcob(III)inamide phosphate + GDP + H(+). (2) adenosylcob(III)inamide + ATP = adenosylcob(III)inamide phosphate + ADP + H(+)
- CobS, Cobalamin synthase CobS (adenosylcobinamide-GDP ribazoletransferase) (COG0368; EC 2.7.8.26): C3497_12775 (AVZ80197.1, 256 aa)
  (1) alpha-ribazole + adenosylcob(III)inamide-GDP = adenosylcob(III)alamin + GMP + H(+). (2) alpha-ribazole 5'-phosphate + adenosylcob(III)inamide-GDP = adenosylcob(III)alamin 5'-phosphate + GMP + H(+)
- SirB, Sirohydrochlorin ferrochelatase (COG2138; EC 4.99.1.3): C3497_02065 (AVZ78384.1, 129 aa)
  (1) Co-sirohydrochlorin + 2 H(+) = sirohydrochlorin + Co(2+). (2) Co-precorrin-2 + 3 H(+) = precorrin-2 + Co(2+)
- CobT, NaMN:DMB phosphoribosyltransferase (COG2038; EC 2.4.2.21): C3497_12770 (AVZ80822.1, 345 aa)
  5,6-dimethylbenzimidazole + nicotinate beta-D-ribonucleotide = alpha-ribazole 5'-phosphate + nicotinate + H(+)
Not found in this genome: CobT2 (COG4547), CobY (COG2266), CbiK (COG4822), CbiG (COG2073), CbiD (COG1903), CbiZ (COG1865)

Pathway or system: Cobalamine/B12 biosynthesis.
